Riboflavin biosynthesis in Rothia terrae

Class: Cofactor biosynthesis. Proteins placed by automatic annotation (unreviewed entries).

Sub-pathway: 2-hydroxy-3-oxobutyl phosphate from D-ribulose 5-phosphate
Step 1 of 1: 3,4-dihydroxy-2-butanone-4-phosphate synthase (EC 4.1.99.12); riboflavin synthase (EC 2.5.1.9). Genes: ribB (IDM49_07070, A0A7H2BBH8)
  D-ribulose 5-phosphate = (2S)-2-hydroxy-3-oxobutyl phosphate + formate + H(+) [RHEA:18457]
  2 6,7-dimethyl-8-(1-D-ribityl)lumazine + H(+) = 5-amino-6-(D-ribitylamino)uracil + riboflavin [RHEA:20772]

Sub-pathway: 5-amino-6-(D-ribitylamino)uracil from GTP
Step 1 of 4: GTP cyclohydrolase II (EC 3.5.4.25). Genes: IDM49_07065 (A0A7H2BBH7)
  GTP + 4 H2O = 2,5-diamino-6-hydroxy-4-(5-phosphoribosylamino)-pyrimidine + formate + 2 phosphate + 3 H(+) [RHEA:23704]
Step 2 of 4: diaminohydroxyphosphoribosylaminopyrimidine deaminase (EC 3.5.4.26); 5-amino-6-(5-phosphoribosylamino)uracil reductase (EC 1.1.1.193). Genes: ribD (IDM49_07075, A0A7H2BBH9)
  2,5-diamino-6-hydroxy-4-(5-phosphoribosylamino)-pyrimidine + H2O + H(+) = 5-amino-6-(5-phospho-D-ribosylamino)uracil + NH4(+) [RHEA:21868]
  5-amino-6-(5-phospho-D-ribitylamino)uracil + NADP(+) = 5-amino-6-(5-phospho-D-ribosylamino)uracil + NADPH + H(+) [RHEA:17845]

Sub-pathway: riboflavin from 2-hydroxy-3-oxobutyl phosphate and 5-amino-6-(D-ribitylamino)uracil
Step 1 of 2: 6,7-dimethyl-8-ribityllumazine synthase (EC 2.5.1.78). Genes: ribH (IDM49_07060, A0A7H2BBH6)
  (2S)-2-hydroxy-3-oxobutyl phosphate + 5-amino-6-(D-ribitylamino)uracil = 6,7-dimethyl-8-(1-D-ribityl)lumazine + phosphate + 2 H2O + H(+) [RHEA:26152]
